LPS O-antigen biosynthesis in Aeromonas molluscorum 848

Class: Bacterial outer membrane biogenesis. Proteins placed by automatic annotation (unreviewed entries).

Member: dTDP-4-dehydrorhamnose reductase (EC 1.1.1.133). Genes: G113_10769 (R1GTZ2), G113_10764 (R1H9K8)
  dTDP-beta-L-rhamnose + NADP(+) = dTDP-4-dehydro-beta-L-rhamnose + NADPH + H(+) [RHEA:21796]
